Organism: Afipia massiliensis. Proteins placed by automatic annotation (unreviewed entries).

Sub-pathway: malonyl-CoA from acetyl-CoA
Step 1 of 1: biotin carboxylase (EC 6.3.4.14). Genes: accC (YH63_017815, A0A4U6BRC8)
  N(6)-biotinyl-L-lysyl-[protein] + hydrogencarbonate + ATP = N(6)-carboxybiotinyl-L-lysyl-[protein] + ADP + phosphate + H(+) [RHEA:13501]
Step 1 of 1: acetyl-CoA carboxytransferase (EC 2.1.3.15). Genes: accA (YH63_008830, A0A4U6BMF2), accD (YH63_006660, A0A4U6BNU1)
  N(6)-carboxybiotinyl-L-lysyl-[protein] + acetyl-CoA = N(6)-biotinyl-L-lysyl-[protein] + malonyl-CoA [RHEA:54728]

Pathway: malonyl-CoA biosynthesis (lipid metabolism) in Afipia massiliensis.
